L-tyrosine biosynthesis in Neobacillus mesonae

Class: Amino-acid biosynthesis. Proteins placed by automatic annotation (unreviewed entries).

Sub-pathway: (4-hydroxyphenyl)pyruvate from prephenate (NAD(+) route)
Step 1 of 1: prephenate dehydrogenase (EC 1.3.1.12). Genes: CHR53_18820 (A0A3Q9QTY6)
  prephenate + NAD(+) = 3-(4-hydroxyphenyl)pyruvate + CO2 + NADH [RHEA:13869]
